Iron-sulfur cluster biosynthesis in Lachnellula cervina

Class: Cofactor biosynthesis. Proteins placed by automatic annotation (unreviewed entries).

Other members. Genes: ISU1 (LCER1_G005635, A0A7D8YMS5)
